MapMan bin: Protein biosynthesis > organelle machinery > mitochondrial ribosome biogenesis > small ribosomal subunit proteome > component mS22
Species: Arabidopsis thaliana
Database: MapMan bin assignment (MapMan store resource 532)
Identifier: 17.6.1.3.20
Parent bin: Protein biosynthesis > organelle machinery > mitochondrial ribosome biogenesis > small ribosomal subunit proteome

Genes assigned to this bin (1):
- AT1G64600 (copper ion binding / methyltransferase)
